D-Arabinose Degradation I (SMP0353847)

Organism: Escherichia coli O157:H7 str. EC4115
Category: Metabolite Pathway / Metabolic
Propagated by homology from SMP0002052

Reactions among these elements:
1. D-arabinopyranose <=> D-Ribulose; catalyst: L-fucose isomerase
2. D-Ribulose + Adenosine triphosphate => Adenosine diphosphate + Hydrogen Ion + D-Ribulose-1-phosphate; catalyst: L-fuculokinase
3. D-Ribulose + Adenosine triphosphate => D-Ribulose-1-phosphate + Adenosine monophosphate + Hydrogen Ion; catalyst: L-fuculokinase

Compounds and other labels in the diagram:
Adenosine monophosphate; Adenosine triphosphate; D-arabinopyranose; D-Ribulose; D-Ribulose-1-phosphate; Glycerone phosphate; Glycolaldehyde; Glycolic acid; Hydrogen Ion; NAD; NADH; Water

Summary:
Wild-Type E.coli K-12 can not directly use D-arabinose as a sole source of carbon and energy; hence, E.coli uses the enzymes of the fucose degradation pathway to degrade D-arabinose for further utilization. D-arabinose can be metabolized to form dihydroxy-acetone phosphate for entering the central metabolism. Glycolaldehyde can be further catalyzed to form glycolic acid by lactaldehyde dehydrogenase.

References:
PMID 9367760, PMID 2664711, PMID 9278503, PMID 16738553, PMID 2553671, PMID 1917845, PMID 9097039